L-tryptophan biosynthesis in Candidatus Jettenia caeni

Class: Amino-acid biosynthesis. Proteins placed by automatic annotation (unreviewed entries).

Sub-pathway: L-tryptophan from chorismate
Step 1 of 5: anthranilate synthase (EC 4.1.3.27). Genes: trpE (KSU1_B0537, I3II49)
  chorismate + L-glutamine = anthranilate + pyruvate + L-glutamate + H(+) [RHEA:21732]
Step 2 of 5: anthranilate phosphoribosyltransferase (EC 2.4.2.18). Genes: trpD (KSU1_C0119, I3IJ20)
  N-(5-phospho-beta-D-ribosyl)anthranilate + diphosphate = 5-phospho-alpha-D-ribose 1-diphosphate + anthranilate [RHEA:11768]
Step 3 of 5: phosphoribosylanthranilate isomerase (EC 5.3.1.24). Genes: trpF (KSU1_D0629, I3IQE3)
  N-(5-phospho-beta-D-ribosyl)anthranilate = 1-(2-carboxyphenylamino)-1-deoxy-D-ribulose 5-phosphate [RHEA:21540]
Step 4 of 5: indole-3-glycerol-phosphate synthase (EC 4.1.1.48). Genes: trpC (KSU1_D0458, I3IPX2)
  1-(2-carboxyphenylamino)-1-deoxy-D-ribulose 5-phosphate + H(+) = (1S,2R)-1-C-(indol-3-yl)glycerol 3-phosphate + CO2 + H2O [RHEA:23476]
Step 5 of 5: tryptophan synthase (EC 4.2.1.20). Genes: trpB (A9ZRZ7), trpA (KSU1_D0436, A9ZRZ8), trpB (KSU1_D0437, I3IPV1)
  (1S,2R)-1-C-(indol-3-yl)glycerol 3-phosphate + L-serine = D-glyceraldehyde 3-phosphate + L-tryptophan + H2O [RHEA:10532]
